MapMan bin: RNA > processing > 3' end processing > PabN;RNA
Species: Chlamydomonas reinhardtii
Database: MapMan bin assignment (MapMan 3, JGI v5.5)
Parent bin: RNA > processing > 3' end processing
Child terms with annotated genes: RNA > processing > 3' end processing > PabN;RNA > processing (1)

RNA > processing > 3' end processing > PabN;RNA > processing (1):
- CHLRE_06g274500v5 (uncharacterized protein)
